# Vitamin B6 metabolism - Streptococcus gordonii
KEGG pathway sgo00750
Organism: Streptococcus gordonii (Prokaryotes > Bacteria > Bacilli > Streptococcus)
Genes are placed on KEGG's reference pathway by orthology. The organism may not use every step.
Class: Metabolism > Metabolism of cofactors and vitamins

Reactions:
* O-Phospho-4-hydroxy-L-threonine => 4-Hydroxy-L-threonine. O-Phospho-4-hydroxy-L-threonine + H2O <=> 4-Hydroxy-L-threonine + Orthophosphate (R05086, EC 4.2.3.1). Catalysed by threonine synthase: thrC (SGO_0139).
* Pyridoxal => Pyridoxal phosphate. ATP + Pyridoxal <=> ADP + Pyridoxal phosphate (R00174, EC 2.7.1.35). Catalysed by pyridoxine kinase: SGO_0409, pdxK (SGO_0964).
* Pyridoxine => Pyridoxine phosphate. ATP + Pyridoxine <=> ADP + Pyridoxine phosphate (R01909, EC 2.7.1.35). Catalysed by pyridoxine kinase: SGO_0409, pdxK.
* Pyridoxamine => Pyridoxamine phosphate. ATP + Pyridoxamine <=> ADP + Pyridoxamine phosphate (R02493, EC 2.7.1.35). Catalysed by pyridoxine kinase: SGO_0409, pdxK.
